Secondary metabolism > phenolics > flavonoid biosynthesis > polyketide/acetate pathway > acetyl-CoA carboxylase (ACC)
Erigeron canadensis, MapMan bin assignment (PLAZA 5.0)

Identifier: 9.2.2.1.4
Parent bin: Secondary metabolism > phenolics > flavonoid biosynthesis > polyketide/acetate pathway

Genes assigned to this bin (2):
- ECA232G1190
- ECA236G4037
